Pathway: Atrazine degradation - Rhodococcus pyridinivorans SB3094
KEGG pathway rpy00791
Organism: Rhodococcus pyridinivorans SB3094 (Prokaryotes > Bacteria > Actinomycetota > Rhodococcus)
The steps and any description are KEGG's general ones. This genome's genes are matched to them by orthology.
Class: Metabolism > Xenobiotics biodegradation and metabolism

Reactions
* Urea => CO2. Urea + H2O <=> CO2 + 2 Ammonia (R00131, EC 3.5.1.5). Catalysed by urease subunit alpha: ureC (Y013_03365), ureC (Y013_13880); urease subunit beta: Y013_03370; urease subunit gamma: ureA (Y013_03375); urease subunit gamma/beta: Y013_13875.
* Urea => Urea-1-carboxylate. ATP + Urea + HCO3- <=> ADP + Orthophosphate + Urea-1-carboxylate (R00774, EC 6.3.4.6). Catalysed by urea/guanidine carboxylase: Y013_23460.
* Urea-1-carboxylate => CO2. Urea-1-carboxylate + H2O <=> 2 CO2 + 2 Ammonia (R00005, EC 3.5.1.54). Catalysed by allophanate hydrolase: Y013_09820, Y013_13940.
* Urea => HCO3-. Urea + 2 H2O <=> HCO3- + 2 Ammonia (R13420, EC 3.5.1.5). Catalysed by urease subunit alpha: ureC; urease subunit beta: Y013_03370; urease subunit gamma: ureA; urease subunit gamma/beta: Y013_13875.
* ATP + Guanidine + HCO3- <=> ADP + Orthophosphate + Carboxyguanidine (R13626, EC 6.3.4.26). Catalysed by urea/guanidine carboxylase: Y013_23460.
* Carboxyguanidine + H2O <=> Urea-1-carboxylate + Ammonia (R13628, EC 3.5.1.140). Catalysed by carboxyguanidine deiminase: Y013_23450; carboxyguanidine deiminase: Y013_23455.
